MapMan bin: Amino acid metabolism > biosynthesis > aspartate family > aspartate-derived amino acids > aspartate-semialdehyde dehydrogenase
Species: Durio zibethinus
Database: MapMan bin assignment (PLAZA 5.0)
Identifier: 4.1.2.2.2
Parent bin: Amino acid metabolism > biosynthesis > aspartate family > aspartate-derived amino acids

Genes assigned to this bin (2):
- Duzib248G1338
- Duzib251G0717
